CTP biosynthesis via de novo pathway in Mycolicibacterium vaccae ATCC 25954

Class: Pyrimidine metabolism. Proteins placed by automatic annotation (unreviewed entries).

Sub-pathway: UDP from UMP (UMPK route)
Step 1 of 1: UMP kinase (EC 2.7.4.22). Genes: pyrH (MVAC_22550, K0V541)
  UMP + ATP = UDP + ADP [RHEA:24400]

Sub-pathway: CTP from UDP
Step 2 of 2: CTP synthase (glutamine hydrolyzing) (EC 6.3.4.2). Genes: pyrG (MVAC_28436, K0UB38)
  UTP + L-glutamine + ATP + H2O = CTP + L-glutamate + ADP + phosphate + 2 H(+) [RHEA:26426]
  L-glutamine + H2O = L-glutamate + NH4(+) [RHEA:15889]
  UTP + NH4(+) + ATP = CTP + ADP + phosphate + 2 H(+) [RHEA:16597]
